CTP biosynthesis via de novo pathway in Actinomadura bangladeshensis

Class: Pyrimidine metabolism. Proteins placed by automatic annotation (unreviewed entries).

Sub-pathway: UDP from UMP (UMPK route)
Step 1 of 1: UMP kinase (EC 2.7.4.22). Genes: pyrH (E1284_34315, A0A4R4NF75)
  UMP + ATP = UDP + ADP [RHEA:24400]

Sub-pathway: CTP from UDP
Step 2 of 2: CTP synthase (glutamine hydrolyzing) (EC 6.3.4.2). Genes: pyrG (E1284_13880, A0A4R4P2F4)
  UTP + L-glutamine + ATP + H2O = CTP + L-glutamate + ADP + phosphate + 2 H(+) [RHEA:26426]
  L-glutamine + H2O = L-glutamate + NH4(+) [RHEA:15889]
  UTP + NH4(+) + ATP = CTP + ADP + phosphate + 2 H(+) [RHEA:16597]
